One carbon pool by folate in Lelliottia amnigena
Subsystem of Lelliottia_amnigena_S32_bc32_testmultiplegenomes (TheMEMOLab/SalmonMicrobialGenomeAtlas_SMGA), a genome-scale metabolic model of Lelliottia amnigena. It holds 8 reactions and 8 genes.
The model file names no subsystems; reactions are grouped by the subsystem or pathway that their identifiers have in BiGG, VMH, KEGG or MetaCyc, so a group may be only a fragment of its pathway.

reaction | equation | compartment | EC | gene rule | PMID
R_rxn00686: 5 6 7 8 tetrahydrofolate NADP plus oxidoreductase | NADP+ + 5,6,7,8-Tetrahydrofolate <=> H+ + NADPH + 7,8-Dihydrofolate | cytosol | 1.5.1.3 | Lelliottia_amnigena_S32_bc32__testmultiplegenomes.RAST.CDS.256 or Lelliottia_amnigena_S32_bc32__testmultiplegenomes.RAST.CDS.1817 | -
R_rxn01602: dihydrofolate NADP plus oxidoreductase | NADP+ + 7,8-Dihydrofolate <=> H+ + NADPH + Folate | cytosol | 1.5.1.3 | Lelliottia_amnigena_S32_bc32__testmultiplegenomes.RAST.CDS.256 or Lelliottia_amnigena_S32_bc32__testmultiplegenomes.RAST.CDS.1817 | -
R_rxn00910: 5 methyltetrahydrofolate NADP plus oxidoreductase | NADP+ + 5-Methyltetrahydrofolate <=> H+ + NADPH + 5,10-Methylenetetrahydrofolate | cytosol | 1.5.1.20 | Lelliottia_amnigena_S32_bc32__testmultiplegenomes.RAST.CDS.2791 | -
R_rxn00907: 5 10 methylenetetrahydrofolate NADP plus oxidoreductase | NADP+ + 5,10-Methylenetetrahydrofolate <=> NADPH + 5,10-Methenyltetrahydrofolate | cytosol | 1.5.1.5 | Lelliottia_amnigena_S32_bc32__testmultiplegenomes.RAST.CDS.1371 | -
R_rxn01211: 5 10 Methenyltetrahydrofolate 5 hydrolase decyclizing | H2O + 5,10-Methenyltetrahydrofolate <=> H+ + 10-Formyltetrahydrofolate | cytosol | 3.5.4.9 | Lelliottia_amnigena_S32_bc32__testmultiplegenomes.RAST.CDS.1371 | -
R_rxn01652: S Aminomethyldihydrolipoylprotein 6S tetrahydrofolate aminomethyltransferase ammonia forming | H2O + 5,10-Methenyltetrahydrofolate <=> H+ + 5-Formyltetrahydrofolate | cytosol | 2.1.2.10 | Lelliottia_amnigena_S32_bc32__testmultiplegenomes.RAST.CDS.4251 | -
R_rxn01653: 5 Formyltetrahydrofolate cyclo ligase ADP forming | ATP + 5-Formyltetrahydrofolate => ADP + Phosphate + 5,10-Methenyltetrahydrofolate | cytosol | 6.3.3.2 | Lelliottia_amnigena_S32_bc32__testmultiplegenomes.RAST.CDS.3746 or Lelliottia_amnigena_S32_bc32__testmultiplegenomes.RAST.CDS.3747 | -
R_rxn03005: R04326 | 2 H+ + 5,6,7,8-Tetrahydrofolate + N2-Formyl-N1-(5-phospho-D-ribosyl)glycinamide <=> H2O + 5,10-Methenyltetrahydrofolate + N1-(5-Phospho-D-ribosyl)glycinamide | cytosol | 2.1.2.2 | Lelliottia_amnigena_S32_bc32__testmultiplegenomes.RAST.CDS.4309 | -